L-tryptophan biosynthesis in Neolewinella aquimaris

Class: Amino-acid biosynthesis. Proteins placed by automatic annotation (unreviewed entries).

Sub-pathway: L-tryptophan from chorismate
Step 2 of 5: anthranilate phosphoribosyltransferase (EC 2.4.2.18). Genes: trpD (GGR28_000085, A0A840DWD0)
  N-(5-phospho-beta-D-ribosyl)anthranilate + diphosphate = 5-phospho-alpha-D-ribose 1-diphosphate + anthranilate [RHEA:11768]
Step 3 of 5: phosphoribosylanthranilate isomerase (EC 5.3.1.24). Genes: trpF (GGR28_000083, A0A840E138)
  N-(5-phospho-beta-D-ribosyl)anthranilate = 1-(2-carboxyphenylamino)-1-deoxy-D-ribulose 5-phosphate [RHEA:21540]
Step 4 of 5: indole-3-glycerol-phosphate synthase (EC 4.1.1.48). Genes: trpC (GGR28_000084, A0A840E0L1)
  1-(2-carboxyphenylamino)-1-deoxy-D-ribulose 5-phosphate + H(+) = (1S,2R)-1-C-(indol-3-yl)glycerol 3-phosphate + CO2 + H2O [RHEA:23476]
Step 5 of 5: tryptophan synthase (EC 4.2.1.20). Genes: trpB (GGR28_000268, A0A840E3M0), trpA (GGR28_000269, A0A840E6D6)
  (1S,2R)-1-C-(indol-3-yl)glycerol 3-phosphate + L-serine = D-glyceraldehyde 3-phosphate + L-tryptophan + H2O [RHEA:10532]
